# Alanine, aspartate and glutamate metabolism - Monoglobus pectinilyticus
KEGG pathway mpec00250
Organism: Monoglobus pectinilyticus (Prokaryotes > Bacteria > Clostridia > Monoglobus)
Projected from a reference pathway through KEGG orthologs, so not all of it need apply to this organism.
Only part of this genome's gene assignments is listed here.
Class: Metabolism > Amino acid metabolism

Reactions
  L-Glutamate <=> Ammonia + 2-Oxoglutarate. L-Glutamate + NADP+ + H2O <=> 2-Oxoglutarate + Ammonia + NADPH + H+ (R00248, EC 1.4.1.13, 1.4.1.4). Catalysed by glutamate dehydrogenase (NADP+): B9O19_00727; glutamate synthase (NADPH) small chain: B9O19_00047, B9O19_00728.
  L-Glutamine + 2-Oxoglutarate => L-Glutamate. 2 L-Glutamate + NADP+ <=> L-Glutamine + 2-Oxoglutarate + NADPH + H+ (R00114, EC 1.4.1.13). Catalysed by glutamate synthase (NADPH) small chain: B9O19_00047, B9O19_00728.
  L-Glutamate => L-Glutamine. ATP + L-Glutamate + Ammonia <=> ADP + Orthophosphate + L-Glutamine (R00253, EC 6.3.1.2). Catalysed by glutamine synthetase: B9O19_01105, B9O19_01619.
  L-Glutamine => Ammonia + L-Glutamate. L-Glutamine + H2O <=> L-Glutamate + Ammonia (R00256, EC 6.3.5.5). Catalysed by carbamoyl-phosphate synthase large subunit: B9O19_00827, B9O19_01327; carbamoyl-phosphate synthase small subunit: B9O19_01326.
  L-Glutamine => Carbamoyl phosphate. 2 ATP + L-Glutamine + HCO3- + H2O <=> 2 ADP + Orthophosphate + L-Glutamate + Carbamoyl phosphate (R00575, EC 6.3.5.5). Catalysed by carbamoyl-phosphate synthase large subunit: B9O19_00827, B9O19_01327; carbamoyl-phosphate synthase small subunit: B9O19_01326.
  L-Glutamine => D-Glucosamine 6-phosphate. L-Glutamine + D-Fructose 6-phosphate <=> L-Glutamate + D-Glucosamine 6-phosphate (R00768, EC 2.6.1.16). Catalysed by glutamine---fructose-6-phosphate transaminase (isomerizing): B9O19_00593.
  L-Glutamine => 5-Phosphoribosylamine. 5-Phosphoribosylamine + Diphosphate + L-Glutamate <=> L-Glutamine + 5-Phospho-alpha-D-ribose 1-diphosphate + H2O (R01072, EC 2.4.2.14). Catalysed by amidophosphoribosyltransferase: B9O19_00541.
  L-Aspartate <=> L-Asparagine. ATP + L-Aspartate + L-Glutamine + H2O <=> AMP + Diphosphate + L-Asparagine + L-Glutamate (R00578, EC 6.3.5.4). Catalysed by asparagine synthase (glutamine-hydrolysing): B9O19_00278.
  L-Aspartate => N6-(1,2-Dicarboxyethyl)-AMP. GTP + IMP + L-Aspartate <=> GDP + Orthophosphate + N6-(1,2-Dicarboxyethyl)-AMP (R01135, EC 6.3.4.4). Catalysed by adenylosuccinate synthase: B9O19_00678.
  N6-(1,2-Dicarboxyethyl)-AMP => Fumarate. N6-(1,2-Dicarboxyethyl)-AMP <=> Fumarate + AMP (R01083, EC 4.3.2.2). Catalysed by adenylosuccinate lyase: B9O19_02266.
  L-Aspartate => N-Carbamoyl-L-aspartate. Carbamoyl phosphate + L-Aspartate <=> Orthophosphate + N-Carbamoyl-L-aspartate (R01397, EC 2.1.3.2). Catalysed by aspartate carbamoyltransferase catalytic subunit: B9O19_01967.
  L-Aspartate => N-(L-Arginino)succinate. ATP + L-Citrulline + L-Aspartate <=> AMP + Diphosphate + N-(L-Arginino)succinate (R01954, EC 6.3.4.5). Catalysed by argininosuccinate synthase: B9O19_01678.
  N-(L-Arginino)succinate => Fumarate. N-(L-Arginino)succinate <=> Fumarate + L-Arginine (R01086, EC 4.3.2.1). Catalysed by argininosuccinate lyase: B9O19_01679.
